Toluene degradation - Acinetobacter pseudolwoffii XMC5X702
KEGG pathway apse00623
Organism: Acinetobacter pseudolwoffii XMC5X702 (Prokaryotes > Bacteria > other Gammaproteobacteria > Moraxellales)
Projected from a reference pathway through KEGG orthologs, so not all of it need apply to this organism.
Only part of this genome's gene assignments is listed here.
Class: Metabolism > Xenobiotics biodegradation and metabolism

## Reactions
* 4-Methylcatechol => 3-Methyl-cis,cis-hexadienedioate. 4-Methylcatechol + Oxygen <=> 3-Methyl-cis,cis-hexadienedioate (R05299, EC 1.13.11.1). Catalysed by catechol 1,2-dioxygenase: catA (LDO52_06985).
